Seed development

Organism: Corchorus olitorius
Source: Plant Reactome R-COL-9623902; GO: seed development (GO:0048316)

Inferred computationally, by protein orthology, from the curated rice pathway; names of forms and residue numbers follow that pathway's proteins.

Parent pathway: Reproductive structure development
Sub-pathways:
- Regulatory network of nutrient accumulation
- Regulation of seed size

Participating genes (sub-pathways included) (82): A0A1R3G2P1, A0A1R3GA69, A0A1R3GAS4, A0A1R3GC21, A0A1R3GI29, A0A1R3GIH8, A0A1R3GIW0, A0A1R3GJC5, A0A1R3GJV8, A0A1R3H1S6, A0A1R3H1T5, A0A1R3H3E5, A0A1R3H452, A0A1R3H460, A0A1R3H4J8, A0A1R3H559, A0A1R3H5I2, A0A1R3H638, A0A1R3H695, A0A1R3H870, A0A1R3H8G5, A0A1R3HB75, A0A1R3HCP2, A0A1R3HD60, A0A1R3HEW2, A0A1R3HHS1, A0A1R3HKC9, A0A1R3HP24, A0A1R3HTB6, A0A1R3HW91, A0A1R3HXI9, A0A1R3HXS3, A0A1R3HYI9, A0A1R3HYJ8, A0A1R3I360, A0A1R3IBK5, A0A1R3IFQ1, A0A1R3IGH8, A0A1R3II93, A0A1R3IIY1, A0A1R3ILR7, A0A1R3INU6, A0A1R3IQN0, A0A1R3ISJ4, A0A1R3IUW2, A0A1R3IVH9, A0A1R3IVR3, A0A1R3IVV4, A0A1R3IZW3, A0A1R3J1G8, A0A1R3J436, A0A1R3J7L7, A0A1R3J9L5, A0A1R3JAZ5, A0A1R3JCF0, A0A1R3JD68, A0A1R3JFL8, A0A1R3JL83, A0A1R3JMH7, A0A1R3JN78, A0A1R3JX16, A0A1R3JY28, A0A1R3K118, A0A1R3K2X7, A0A1R3K3N6, A0A1R3K3T8, A0A1R3K5E0, A0A1R3K6Q3, A0A1R3K7F6, A0A1R3KDK8, A0A1R3KFT0, A0A1R3KHR9, A0A1R3KIW6, A0A1R3KJJ5, A0A1R3KMU7, A0A1R3KN62, A0A1R3KP39, A0A1R3KPR3, A0A1R3KRG4, A0A1R3KRU4, A0A1R3KWI8, A0A1R3KYA9